Chloroalkane and chloroalkene degradation - Bacillus cabrialesii
KEGG pathway bcab00625
Organism: Bacillus cabrialesii (Prokaryotes > Bacteria > Bacilli > Bacillus)
The steps and any description are KEGG's general ones. This genome's genes are matched to them by orthology.
Class: Metabolism > Xenobiotics biodegradation and metabolism

## Reactions
  Formaldehyde => Formate. Formaldehyde + NAD+ + H2O <=> Formate + NADH + H+ (R00604, EC 1.2.1.46). Catalysed by glutathione-independent formaldehyde dehydrogenase: fdhA (EFK13_20650).
  Chloroacetaldehyde => Chloroacetic acid. Chloroacetaldehyde + NAD+ + H2O <=> Chloroacetic acid + NADH + H+ (R05286, EC 1.2.1.3). Catalysed by aldehyde dehydrogenase (NAD+): dhaS (EFK13_10685), EFK13_19530, EFK13_19975, EFK13_20470.
  Chloroacetic acid => Glycolate. Chloroacetic acid + H2O <=> Glycolate + Hydrochloric acid (R05287, EC 3.8.1.2). Catalysed by 2-haloacid dehalogenase: EFK13_04220.
  trans-3-Chloro-2-propene-1-ol => trans-3-Chloroallyl aldehyde. trans-3-Chloro-2-propene-1-ol + NAD+ <=> trans-3-Chloroallyl aldehyde + NADH + H+ (R05233, EC 1.1.1.1). Catalysed by S-(hydroxymethyl)glutathione dehydrogenase / alcohol dehydrogenase: EFK13_02095, EFK13_13665; alcohol dehydrogenase, propanol-preferring: adhP (EFK13_10470).
  trans-3-Chloroallyl aldehyde => trans-3-Chloroacrylic acid. trans-3-Chloroallyl aldehyde + H2O <=> trans-3-Chloroacrylic acid + 2 H+ (R05237, EC 1.2.1.3). Catalysed by aldehyde dehydrogenase (NAD+): dhaS, EFK13_19530, EFK13_19975, EFK13_20470.
  cis-3-Chloro-2-propene-1-ol => cis-3-Chloroallyl aldehyde. cis-3-Chloro-2-propene-1-ol + NAD+ <=> cis-3-Chloroallyl aldehyde + NADH + H+ (R05234, EC 1.1.1.1). Catalysed by S-(hydroxymethyl)glutathione dehydrogenase / alcohol dehydrogenase: EFK13_02095, EFK13_13665; alcohol dehydrogenase, propanol-preferring: adhP.
  cis-3-Chloroallyl aldehyde => cis-3-Chloroacrylic acid. cis-3-Chloroallyl aldehyde + H2O <=> cis-3-Chloroacrylic acid + 2 H+ (R05238, EC 1.2.1.3). Catalysed by aldehyde dehydrogenase (NAD+): dhaS, EFK13_19530, EFK13_19975, EFK13_20470.
